# Photosynthesis > photophosphorylation > cytochrome b6/f complex > assembly > CCS cytochrome f/c6 maturation system (system II) > assembly factor (Ccs5/CcdA)

Organism: Brassica rapa
Source: MapMan bin assignment (PLAZA 5.0)

Genes assigned to this bin (1):
- BraA02t06108Z

Identifier: 1.1.2.9.2.3
Parent bin: Photosynthesis > photophosphorylation > cytochrome b6/f complex > assembly > CCS cytochrome f/c6 maturation system (system II)
